Organism: Pseudomonas orientalis. Proteins placed by automatic annotation (unreviewed entries).

Member: D-alanine--D-alanine ligase (EC 6.3.2.4). Genes: ddl (SAMN04490197_4875, A0A0R2ZTJ0)
  2 D-alanine + ATP = D-alanyl-D-alanine + ADP + phosphate + H(+) [RHEA:11224]
Member: UDP-N-acetylmuramate dehydrogenase (EC 1.3.1.98). Genes: murB (SAMN04490197_1346, A0A1H2EJX1)
  UDP-N-acetyl-alpha-D-muramate + NADP(+) = UDP-N-acetyl-3-O-(1-carboxyvinyl)-alpha-D-glucosamine + NADPH + H(+) [RHEA:12248]
Member: glutamate racemase (EC 5.1.1.3). Genes: murI (SAMN04490197_4547, A0A1H2HAC2)
  L-glutamate = D-glutamate [RHEA:12813]
Member: UDP-N-acetylmuramoyl-L-alanine--D-glutamate ligase (EC 6.3.2.9). Genes: murD (SAMN04490197_4871, A0A1H2HJI0)
  UDP-N-acetyl-alpha-D-muramoyl-L-alanine + D-glutamate + ATP = UDP-N-acetyl-alpha-D-muramoyl-L-alanyl-D-glutamate + ADP + phosphate + H(+) [RHEA:16429]
Member: UDP-N-acetylglucosamine 1-carboxyvinyltransferase (EC 2.5.1.7). Genes: murA (SAMN04490197_4824, A0A0R2ZU82)
  phosphoenolpyruvate + UDP-N-acetyl-alpha-D-glucosamine = UDP-N-acetyl-3-O-(1-carboxyvinyl)-alpha-D-glucosamine + phosphate [RHEA:18681]
Member: UDP-N-acetylmuramate--L-alanine ligase (EC 6.3.2.8). Genes: murC (SAMN04490197_4874, A0A1H2HJQ3)
  UDP-N-acetyl-alpha-D-muramate + L-alanine + ATP = UDP-N-acetyl-alpha-D-muramoyl-L-alanine + ADP + phosphate + H(+) [RHEA:23372]
Member: UDP-N-acetylmuramoyl-L-alanyl-D-glutamate--2,6-diaminopimelate ligase (EC 6.3.2.13). Genes: murE (SAMN04490197_4868, A0A1H2HJ89)
  UDP-N-acetyl-alpha-D-muramoyl-L-alanyl-D-glutamate + meso-2,6-diaminopimelate + ATP = UDP-N-acetyl-alpha-D-muramoyl-L-alanyl-gamma-D-glutamyl-meso-2,6-diaminopimelate + ADP + phosphate + H(+) [RHEA:23676]
Member: peptidoglycan glycosyltransferase (EC 2.4.99.28). Genes: mrdB (SAMN04490197_2945, A0A0R2ZZ34), ftsW (SAMN04490197_4872, A0A0R3A193), SAMN04490197_2749 (A0A1H2FQH1), mtgA (SAMN04490197_3329, A0A1H2G743), SAMN04490197_4214 (A0A1H2GZ72), SAMN04490197_4440 (A0A8B3Y298)
  [GlcNAc-(1->4)-Mur2Ac(oyl-L-Ala-gamma-D-Glu-L-Lys-D-Ala-D-Ala)](n)-di-trans,octa-cis-undecaprenyl diphosphate + beta-D-GlcNAc-(1->4)-Mur2Ac(oyl-L-Ala-gamma-D-Glu-L-Lys-D-Ala-D-Ala)-di-trans,octa-cis-undecaprenyl diphosphate = [GlcNAc-(1->4)-Mur2Ac(oyl-L-Ala-gamma-D-Glu-L-Lys-D-Ala-D-Ala)](n+1)-di-trans,octa-cis-undecaprenyl diphosphate + di-trans,octa-cis-undecaprenyl diphosphate + H(+) [RHEA:23708]
Member: UDP-N-acetylmuramoyl-tripeptide--D-alanyl-D-alanine ligase (EC 6.3.2.10). Genes: murF (SAMN04490197_4869, A0A1H2HJD9)
  D-alanyl-D-alanine + UDP-N-acetyl-alpha-D-muramoyl-L-alanyl-gamma-D-glutamyl-meso-2,6-diaminopimelate + ATP = UDP-N-acetyl-alpha-D-muramoyl-L-alanyl-gamma-D-glutamyl-meso-2,6-diaminopimeloyl-D-alanyl-D-alanine + ADP + phosphate + H(+) [RHEA:28374]
Member: phospho-N-acetylmuramoyl-pentapeptide-transferase (EC 2.7.8.13). Genes: mraY (SAMN04490197_4870, A0A0R3A260)
  UDP-N-acetyl-alpha-D-muramoyl-L-alanyl-gamma-D-glutamyl-meso-2,6-diaminopimeloyl-D-alanyl-D-alanine + di-trans,octa-cis-undecaprenyl phosphate = di-trans,octa-cis-undecaprenyl diphospho-N-acetyl-alpha-D-muramoyl-L-alanyl-D-glutamyl-meso-2,6-diaminopimeloyl-D-alanyl-D-alanine + UMP [RHEA:28386]
Member: undecaprenyldiphospho-muramoylpentapeptide beta-N-acetylglucosaminyltransferase (EC 2.4.1.227). Genes: murG (SAMN04490197_4873, A0A1H2HK76)
  di-trans,octa-cis-undecaprenyl diphospho-N-acetyl-alpha-D-muramoyl-L-alanyl-D-glutamyl-meso-2,6-diaminopimeloyl-D-alanyl-D-alanine + UDP-N-acetyl-alpha-D-glucosamine = di-trans,octa-cis-undecaprenyl diphospho-[N-acetyl-alpha-D-glucosaminyl-(1->4)]-N-acetyl-alpha-D-muramoyl-L-alanyl-D-glutamyl-meso-2,6-diaminopimeloyl-D-alanyl-D-alanine + UDP + H(+) [RHEA:31227]
Other members. Genes: SAMN04490197_2942 (A0A0R2ZSY6), SAMN04490197_5568 (A0A0R2ZYI6), SAMN04490197_2557 (A0A0R3A4B4), ftsI (SAMN04490197_4867, A0A0R3A4T0), mrdA (SAMN04490197_0006, A0A1H2DTZ7), SAMN04490197_1215 (A0A1H2EI33), mrdA (SAMN04490197_2946, A0A1H2FVF9), murJ (SAMN04490197_4576, A0A1H2HAC7)

Pathway: peptidoglycan biosynthesis (cell wall biogenesis) in Pseudomonas orientalis.
